Organism: Oryza glumaepatula
Source: PlantRegMap (part 5 of 6)
Method: promoter scan with the factor's binding motif, no further support

Genes with the motif in their promoter, continued:
OGLUM07G16080 OGLUM07G16130 OGLUM07G16140 OGLUM07G16150 OGLUM07G16260 OGLUM07G16270 OGLUM07G16330 OGLUM07G16340 OGLUM07G16380 OGLUM07G16390 OGLUM07G16440 OGLUM07G16500 OGLUM07G16570 OGLUM07G16580 OGLUM07G16650 OGLUM07G16670 OGLUM07G16730 OGLUM07G16860 OGLUM07G16870 OGLUM07G16890 OGLUM07G16900 OGLUM07G16930 OGLUM07G16940 OGLUM07G16990 OGLUM07G17150
OGLUM07G17190 OGLUM07G17250 OGLUM07G17270 OGLUM07G17360 OGLUM07G17380 OGLUM07G17410 OGLUM07G17460 OGLUM07G17490 OGLUM07G17530 OGLUM07G17540 OGLUM07G17550 OGLUM07G17680 OGLUM07G17740 OGLUM07G17810 OGLUM07G17850 OGLUM07G17860 OGLUM07G17870 OGLUM07G17890 OGLUM07G17920 OGLUM07G17930 OGLUM07G17980 OGLUM07G18030 OGLUM07G18090 OGLUM07G18110 OGLUM07G18130
OGLUM07G18150 OGLUM07G18180 OGLUM07G18200 OGLUM07G18220 OGLUM07G18230 OGLUM07G18240 OGLUM07G18270 OGLUM07G18280 OGLUM07G18290 OGLUM07G18340 OGLUM07G18350 OGLUM07G18390 OGLUM07G18430 OGLUM07G18540 OGLUM07G18630 OGLUM07G18660 OGLUM07G18700 OGLUM07G18710 OGLUM07G18730 OGLUM07G18750 OGLUM07G18800 OGLUM07G18840 OGLUM07G18850 OGLUM07G18910 OGLUM07G18920
OGLUM07G18930 OGLUM07G18950 OGLUM07G18960 OGLUM07G18980 OGLUM07G18990 OGLUM07G19000 OGLUM07G19060 OGLUM07G19080 OGLUM07G19090 OGLUM07G19100 OGLUM07G19110 OGLUM07G19140 OGLUM07G19200 OGLUM07G19210 OGLUM07G19230 OGLUM07G19260 OGLUM07G19350 OGLUM07G19370 OGLUM07G19400 OGLUM07G19410 OGLUM07G19440 OGLUM07G19470 OGLUM07G19500 OGLUM07G19560 OGLUM07G19580
OGLUM07G19590 OGLUM07G19600 OGLUM07G19700 OGLUM07G19730 OGLUM07G19760 OGLUM07G19790 OGLUM07G19850 OGLUM07G19880 OGLUM07G19980 OGLUM07G20040 OGLUM07G20090 OGLUM07G20100 OGLUM07G20120 OGLUM07G20130 OGLUM07G20140 OGLUM07G20180 OGLUM07G20190 OGLUM07G20200 OGLUM07G20220 OGLUM07G20230 OGLUM07G20270 OGLUM07G20300 OGLUM07G20340 OGLUM07G20350 OGLUM07G20370
OGLUM07G20410 OGLUM07G20420 OGLUM07G20440 OGLUM07G20450 OGLUM07G20540 OGLUM07G20580 OGLUM07G20600 OGLUM07G20650 OGLUM07G20660 OGLUM07G20690 OGLUM07G20710 OGLUM07G20730 OGLUM07G20770 OGLUM07G20780 OGLUM07G20800 OGLUM07G20810 OGLUM07G20890 OGLUM07G20900 OGLUM07G20910 OGLUM07G20960 OGLUM07G20970 OGLUM07G20990 OGLUM07G21040 OGLUM07G21070 OGLUM07G21120
OGLUM07G21140 OGLUM07G21150 OGLUM07G21160 OGLUM07G21170 OGLUM07G21190 OGLUM07G21220 OGLUM07G21230 OGLUM07G21250 OGLUM07G21260 OGLUM07G21270 OGLUM07G21310 OGLUM07G21360 OGLUM07G21380 OGLUM07G21400 OGLUM07G21470 OGLUM07G21480 OGLUM07G21490 OGLUM07G21520 OGLUM07G21530 OGLUM07G21540 OGLUM07G21580 OGLUM07G21590 OGLUM07G21660 OGLUM07G21690 OGLUM07G21720
OGLUM07G21750 OGLUM07G21790 OGLUM07G21820 OGLUM07G21830 OGLUM07G21840 OGLUM07G21850 OGLUM07G21860 OGLUM07G22010 OGLUM07G22040 OGLUM07G22060 OGLUM07G22120 OGLUM07G22130 OGLUM07G22160 OGLUM07G22180 OGLUM07G22200 OGLUM07G22220 OGLUM07G22230 OGLUM07G22240 OGLUM07G22270 OGLUM07G22340 OGLUM07G22350 OGLUM07G22410 OGLUM07G22450 OGLUM07G22480 OGLUM07G22500
OGLUM07G22510 OGLUM07G22570 OGLUM07G22640 OGLUM07G22650 OGLUM07G22660 OGLUM07G22690 OGLUM07G22710 OGLUM07G22720 OGLUM07G22740 OGLUM07G22750 OGLUM07G22780 OGLUM07G22810 OGLUM07G22840 OGLUM07G22850 OGLUM07G22860 OGLUM07G22870 OGLUM07G22890 OGLUM07G22910 OGLUM07G22920 OGLUM07G22930 OGLUM07G22940 OGLUM07G22950 OGLUM07G23000 OGLUM07G23010 OGLUM07G23050
OGLUM07G23060 OGLUM07G23070 OGLUM07G23090 OGLUM07G23100 OGLUM07G23110 OGLUM07G23130 OGLUM07G23140 OGLUM07G23190 OGLUM07G23250 OGLUM07G23260 OGLUM07G23270 OGLUM07G23280 OGLUM07G23340 OGLUM07G23350 OGLUM07G23360 OGLUM07G23430 OGLUM07G23480 OGLUM07G23520 OGLUM07G23540 OGLUM07G23550 OGLUM07G23610 OGLUM07G23620 OGLUM07G23630 OGLUM07G23650 OGLUM07G23680
OGLUM07G23710 OGLUM07G23780 OGLUM07G23800 OGLUM07G23810 OGLUM07G23820 OGLUM07G23840 OGLUM07G23860 OGLUM07G23870 OGLUM07G23910 OGLUM07G23950 OGLUM07G23960 OGLUM07G23970 OGLUM07G24020 OGLUM07G24050 OGLUM07G24110 OGLUM07G24130 OGLUM07G24140 OGLUM07G24170 OGLUM07G24190 OGLUM07G24200 OGLUM07G24210 OGLUM07G24240 OGLUM07G24260 OGLUM07G24300 OGLUM07G24310
OGLUM07G24340 OGLUM07G24380 OGLUM07G24400 OGLUM07G24420 OGLUM07G24450 OGLUM07G24470 OGLUM07G24480 OGLUM07G24490 OGLUM07G24510 OGLUM07G24530 OGLUM07G24560 OGLUM07G24570 OGLUM07G24580 OGLUM07G24590 OGLUM07G24600 OGLUM07G24710 OGLUM07G24770 OGLUM07G24780 OGLUM07G24790 OGLUM07G24870 OGLUM07G24950 OGLUM07G24980 OGLUM07G25000 OGLUM07G25010 OGLUM07G25020
OGLUM07G25040 OGLUM07G25050 OGLUM07G25060 OGLUM07G25080 OGLUM07G25090 OGLUM07G25120 OGLUM07G25160 OGLUM07G25190 OGLUM07G25200 OGLUM07G25210 OGLUM07G25220 OGLUM07G25240 OGLUM07G25260 OGLUM07G25270 OGLUM07G25280 OGLUM07G25290 OGLUM07G25300 OGLUM07G25310 OGLUM07G25350 OGLUM07G25360 OGLUM07G25400 OGLUM07G25410 OGLUM07G25480 OGLUM07G25580 OGLUM07G25590
OGLUM07G25650 OGLUM07G25670 OGLUM07G25730 OGLUM07G25850 OGLUM07G25870 OGLUM07G25910 OGLUM07G25920 OGLUM07G25960 OGLUM07G26010 OGLUM07G26060 OGLUM07G26080 OGLUM07G26120 OGLUM07G26160 OGLUM07G26210 OGLUM07G26300 OGLUM07G26310 OGLUM07G26380 OGLUM07G26410 OGLUM07G26430 OGLUM07G26450 OGLUM07G26460 OGLUM07G26500 OGLUM07G26510 OGLUM07G26530 OGLUM07G26660
OGLUM07G26710 OGLUM07G26820 OGLUM07G26860 OGLUM07G26890 OGLUM07G26900 OGLUM07G26920 OGLUM07G26970 OGLUM07G26980 OGLUM07G26990 OGLUM07G27020 OGLUM07G27050 OGLUM07G27060 OGLUM07G27120 OGLUM07G27160 OGLUM07G27190 OGLUM07G27210 OGLUM07G27220 OGLUM07G27240 OGLUM07G27250 OGLUM07G27270 OGLUM07G27300 OGLUM07G27360 OGLUM07G27390 OGLUM07G27400 OGLUM07G27410
OGLUM08G00010 OGLUM08G00080 OGLUM08G00110 OGLUM08G00120 OGLUM08G00130 OGLUM08G00140 OGLUM08G00210 OGLUM08G00250 OGLUM08G00290 OGLUM08G00330 OGLUM08G00360 OGLUM08G00440 OGLUM08G00520 OGLUM08G00570 OGLUM08G00600 OGLUM08G00620 OGLUM08G00640 OGLUM08G00660 OGLUM08G00710 OGLUM08G00790 OGLUM08G00800 OGLUM08G00820 OGLUM08G00830 OGLUM08G00840 OGLUM08G00850
OGLUM08G00920 OGLUM08G00930 OGLUM08G00950 OGLUM08G00960 OGLUM08G01000 OGLUM08G01010 OGLUM08G01040 OGLUM08G01060 OGLUM08G01080 OGLUM08G01090 OGLUM08G01100 OGLUM08G01150 OGLUM08G01210 OGLUM08G01220 OGLUM08G01260 OGLUM08G01330 OGLUM08G01340 OGLUM08G01360 OGLUM08G01370 OGLUM08G01390 OGLUM08G01430 OGLUM08G01450 OGLUM08G01470 OGLUM08G01520 OGLUM08G01530
OGLUM08G01570 OGLUM08G01590 OGLUM08G01600 OGLUM08G01620 OGLUM08G01680 OGLUM08G01790 OGLUM08G01810 OGLUM08G01820 OGLUM08G01840 OGLUM08G01860 OGLUM08G01870 OGLUM08G01880 OGLUM08G01920 OGLUM08G01930 OGLUM08G01940 OGLUM08G01960 OGLUM08G01970 OGLUM08G02030 OGLUM08G02060 OGLUM08G02070 OGLUM08G02090 OGLUM08G02130 OGLUM08G02160 OGLUM08G02220 OGLUM08G02240
OGLUM08G02310 OGLUM08G02320 OGLUM08G02340 OGLUM08G02350 OGLUM08G02380 OGLUM08G02390 OGLUM08G02400 OGLUM08G02410 OGLUM08G02420 OGLUM08G02470 OGLUM08G02480 OGLUM08G02540 OGLUM08G02580 OGLUM08G02590 OGLUM08G02610 OGLUM08G02630 OGLUM08G02670 OGLUM08G02730 OGLUM08G02760 OGLUM08G02770 OGLUM08G02790 OGLUM08G02810 OGLUM08G02850 OGLUM08G02860 OGLUM08G02870
OGLUM08G02900 OGLUM08G02970 OGLUM08G03040 OGLUM08G03050 OGLUM08G03090 OGLUM08G03100 OGLUM08G03140 OGLUM08G03150 OGLUM08G03170 OGLUM08G03220 OGLUM08G03250 OGLUM08G03260 OGLUM08G03270 OGLUM08G03290 OGLUM08G03330 OGLUM08G03350 OGLUM08G03370 OGLUM08G03380 OGLUM08G03430 OGLUM08G03440 OGLUM08G03450 OGLUM08G03480 OGLUM08G03500 OGLUM08G03510 OGLUM08G03530
OGLUM08G03570 OGLUM08G03600 OGLUM08G03630 OGLUM08G03640 OGLUM08G03650 OGLUM08G03670 OGLUM08G03680 OGLUM08G03710 OGLUM08G03720 OGLUM08G03730 OGLUM08G03770 OGLUM08G03800 OGLUM08G03850 OGLUM08G03890 OGLUM08G03900 OGLUM08G03910 OGLUM08G03920 OGLUM08G03930 OGLUM08G03950 OGLUM08G03980 OGLUM08G03990 OGLUM08G04000 OGLUM08G04060 OGLUM08G04070 OGLUM08G04110
OGLUM08G04120 OGLUM08G04130 OGLUM08G04140 OGLUM08G04150 OGLUM08G04160 OGLUM08G04180 OGLUM08G04220 OGLUM08G04230 OGLUM08G04290 OGLUM08G04360 OGLUM08G04400 OGLUM08G04410 OGLUM08G04480 OGLUM08G04550 OGLUM08G04590 OGLUM08G04600 OGLUM08G04610 OGLUM08G04620 OGLUM08G04640 OGLUM08G04660 OGLUM08G04690 OGLUM08G04710 OGLUM08G04760 OGLUM08G04770 OGLUM08G04800
OGLUM08G04840 OGLUM08G04850 OGLUM08G04860 OGLUM08G04870 OGLUM08G04890 OGLUM08G04900 OGLUM08G04920 OGLUM08G04960 OGLUM08G04990 OGLUM08G05020 OGLUM08G05030 OGLUM08G05080 OGLUM08G05100 OGLUM08G05150 OGLUM08G05190 OGLUM08G05240 OGLUM08G05250 OGLUM08G05260 OGLUM08G05280 OGLUM08G05350 OGLUM08G05380 OGLUM08G05470 OGLUM08G05520 OGLUM08G05570 OGLUM08G05660
OGLUM08G05680 OGLUM08G05690 OGLUM08G05740 OGLUM08G05760 OGLUM08G05790 OGLUM08G05800 OGLUM08G05830 OGLUM08G05850 OGLUM08G05890 OGLUM08G05900 OGLUM08G05980 OGLUM08G06010 OGLUM08G06020 OGLUM08G06060 OGLUM08G06100 OGLUM08G06150 OGLUM08G06290 OGLUM08G06360 OGLUM08G06370 OGLUM08G06470 OGLUM08G06530 OGLUM08G06550 OGLUM08G06610 OGLUM08G06660 OGLUM08G06670
OGLUM08G06720 OGLUM08G06760 OGLUM08G06880 OGLUM08G06920 OGLUM08G06970 OGLUM08G07010 OGLUM08G07020 OGLUM08G07060 OGLUM08G07070 OGLUM08G07100 OGLUM08G07130 OGLUM08G07180 OGLUM08G07190 OGLUM08G07220 OGLUM08G07240 OGLUM08G07260 OGLUM08G07310 OGLUM08G07350 OGLUM08G07380 OGLUM08G07400 OGLUM08G07510 OGLUM08G07540 OGLUM08G07630 OGLUM08G07640 OGLUM08G07660
OGLUM08G07670 OGLUM08G07720 OGLUM08G07730 OGLUM08G07760 OGLUM08G07780 OGLUM08G07790 OGLUM08G07830 OGLUM08G07850 OGLUM08G07880 OGLUM08G07890 OGLUM08G07960 OGLUM08G07980 OGLUM08G08040 OGLUM08G08050 OGLUM08G08060 OGLUM08G08100 OGLUM08G08130 OGLUM08G08150 OGLUM08G08200 OGLUM08G08230 OGLUM08G08240 OGLUM08G08250 OGLUM08G08310 OGLUM08G08380 OGLUM08G08390
OGLUM08G08410 OGLUM08G08420 OGLUM08G08430 OGLUM08G08460 OGLUM08G08470 OGLUM08G08480 OGLUM08G08500 OGLUM08G08530 OGLUM08G08580 OGLUM08G08610 OGLUM08G08620 OGLUM08G08650 OGLUM08G08700 OGLUM08G08730 OGLUM08G08740 OGLUM08G08760 OGLUM08G08770 OGLUM08G08790 OGLUM08G08800 OGLUM08G08830 OGLUM08G08850 OGLUM08G08890 OGLUM08G08900 OGLUM08G08910 OGLUM08G08930
OGLUM08G08950 OGLUM08G08980 OGLUM08G08990 OGLUM08G09010 OGLUM08G09030 OGLUM08G09070 OGLUM08G09080 OGLUM08G09110 OGLUM08G09120 OGLUM08G09130 OGLUM08G09150 OGLUM08G09160 OGLUM08G09200 OGLUM08G09210 OGLUM08G09260 OGLUM08G09280 OGLUM08G09290 OGLUM08G09380 OGLUM08G09430 OGLUM08G09500 OGLUM08G09520 OGLUM08G09530 OGLUM08G09540 OGLUM08G09550 OGLUM08G09560
OGLUM08G09570 OGLUM08G09580 OGLUM08G09590 OGLUM08G09600 OGLUM08G09650 OGLUM08G09680 OGLUM08G09710 OGLUM08G09720 OGLUM08G09790 OGLUM08G09820 OGLUM08G09830 OGLUM08G09840 OGLUM08G09870 OGLUM08G09960 OGLUM08G09970 OGLUM08G09980 OGLUM08G10000 OGLUM08G10040 OGLUM08G10160 OGLUM08G10190 OGLUM08G10240 OGLUM08G10250 OGLUM08G10260 OGLUM08G10290 OGLUM08G10300
OGLUM08G10330 OGLUM08G10370 OGLUM08G10410 OGLUM08G10440 OGLUM08G10480 OGLUM08G10490 OGLUM08G10500 OGLUM08G10510 OGLUM08G10530 OGLUM08G10560 OGLUM08G10600 OGLUM08G10620 OGLUM08G10640 OGLUM08G10650 OGLUM08G10660 OGLUM08G10670 OGLUM08G10680 OGLUM08G10720 OGLUM08G10740 OGLUM08G10750 OGLUM08G10760 OGLUM08G10780 OGLUM08G10840 OGLUM08G10870 OGLUM08G10880
OGLUM08G10890 OGLUM08G10950 OGLUM08G10970 OGLUM08G11000 OGLUM08G11010 OGLUM08G11020 OGLUM08G11050 OGLUM08G11060 OGLUM08G11090 OGLUM08G11100 OGLUM08G11130 OGLUM08G11160 OGLUM08G11210 OGLUM08G11230 OGLUM08G11330 OGLUM08G11340 OGLUM08G11360 OGLUM08G11400 OGLUM08G11410 OGLUM08G11420 OGLUM08G11440 OGLUM08G11450 OGLUM08G11470 OGLUM08G11480 OGLUM08G11530
OGLUM08G11540 OGLUM08G11550 OGLUM08G11570 OGLUM08G11590 OGLUM08G11610 OGLUM08G11640 OGLUM08G11680 OGLUM08G11730 OGLUM08G11740 OGLUM08G11790 OGLUM08G11800 OGLUM08G11830 OGLUM08G11840 OGLUM08G11880 OGLUM08G11910 OGLUM08G11920 OGLUM08G11940 OGLUM08G11950 OGLUM08G11960 OGLUM08G12000 OGLUM08G12100 OGLUM08G12110 OGLUM08G12130 OGLUM08G12150 OGLUM08G12180
OGLUM08G12190 OGLUM08G12200 OGLUM08G12310 OGLUM08G12340 OGLUM08G12370 OGLUM08G12410 OGLUM08G12450 OGLUM08G12540 OGLUM08G12550 OGLUM08G12600 OGLUM08G12620 OGLUM08G12760 OGLUM08G12820 OGLUM08G13000 OGLUM08G13010 OGLUM08G13020 OGLUM08G13080 OGLUM08G13240 OGLUM08G13250 OGLUM08G13280 OGLUM08G13330 OGLUM08G13350 OGLUM08G13470 OGLUM08G13700 OGLUM08G13730
OGLUM08G13820 OGLUM08G13870 OGLUM08G13880 OGLUM08G13890 OGLUM08G13910 OGLUM08G13940 OGLUM08G13980 OGLUM08G14000 OGLUM08G14010 OGLUM08G14040 OGLUM08G14090 OGLUM08G14130 OGLUM08G14180 OGLUM08G14200 OGLUM08G14210 OGLUM08G14240 OGLUM08G14280 OGLUM08G14310 OGLUM08G14320 OGLUM08G14350 OGLUM08G14410 OGLUM08G14480 OGLUM08G14490 OGLUM08G14520 OGLUM08G14530
OGLUM08G14540 OGLUM08G14590 OGLUM08G14700 OGLUM08G14710 OGLUM08G14720 OGLUM08G14740 OGLUM08G14750 OGLUM08G14790 OGLUM08G14830 OGLUM08G14850 OGLUM08G14880 OGLUM08G14920 OGLUM08G14950 OGLUM08G14960 OGLUM08G14990 OGLUM08G15000 OGLUM08G15020 OGLUM08G15030 OGLUM08G15040 OGLUM08G15070 OGLUM08G15080 OGLUM08G15090 OGLUM08G15140 OGLUM08G15210 OGLUM08G15220
OGLUM08G15250 OGLUM08G15270 OGLUM08G15310 OGLUM08G15330 OGLUM08G15350 OGLUM08G15360 OGLUM08G15390 OGLUM08G15400 OGLUM08G15420 OGLUM08G15430 OGLUM08G15480 OGLUM08G15490 OGLUM08G15500 OGLUM08G15510 OGLUM08G15520 OGLUM08G15530 OGLUM08G15540 OGLUM08G15550 OGLUM08G15570 OGLUM08G15600 OGLUM08G15610 OGLUM08G15670 OGLUM08G15690 OGLUM08G15730 OGLUM08G15740
OGLUM08G15760 OGLUM08G15780 OGLUM08G15790 OGLUM08G15830 OGLUM08G15860 OGLUM08G15870 OGLUM08G15930 OGLUM08G15960 OGLUM08G15980 OGLUM08G15990 OGLUM08G16030 OGLUM08G16050 OGLUM08G16080 OGLUM08G16090 OGLUM08G16130 OGLUM08G16160 OGLUM08G16180 OGLUM08G16190 OGLUM08G16220 OGLUM08G16320 OGLUM08G16340 OGLUM08G16390 OGLUM08G16400 OGLUM08G16410 OGLUM08G16440
OGLUM08G16470 OGLUM08G16480 OGLUM08G16500 OGLUM08G16520 OGLUM08G16530 OGLUM08G16550 OGLUM08G16570 OGLUM08G16580 OGLUM08G16600 OGLUM08G16620 OGLUM08G16660 OGLUM08G16710 OGLUM08G16730 OGLUM08G16740 OGLUM08G16780 OGLUM08G16800 OGLUM08G16820 OGLUM08G16830 OGLUM08G16880 OGLUM08G16910 OGLUM08G16940 OGLUM08G16950 OGLUM08G16960 OGLUM08G16980 OGLUM08G16990
OGLUM08G17000 OGLUM08G17040 OGLUM08G17050 OGLUM08G17070 OGLUM08G17180 OGLUM08G17190 OGLUM08G17230 OGLUM08G17260 OGLUM08G17270 OGLUM08G17290 OGLUM08G17310 OGLUM08G17320 OGLUM08G17330 OGLUM08G17340 OGLUM08G17350 OGLUM08G17360 OGLUM08G17390 OGLUM08G17440 OGLUM08G17450 OGLUM08G17500 OGLUM08G17510 OGLUM08G17540 OGLUM08G17550 OGLUM08G17560 OGLUM08G17570
OGLUM08G17610 OGLUM08G17670 OGLUM08G17690 OGLUM08G17710 OGLUM08G17730 OGLUM08G17760 OGLUM08G17790 OGLUM08G17860 OGLUM08G17890 OGLUM08G17910 OGLUM08G17950 OGLUM08G17970 OGLUM08G17980 OGLUM08G18010 OGLUM08G18030 OGLUM08G18080 OGLUM08G18090 OGLUM08G18100 OGLUM08G18110 OGLUM08G18130 OGLUM08G18150 OGLUM08G18210 OGLUM08G18230 OGLUM08G18250 OGLUM08G18290
OGLUM08G18300 OGLUM08G18340 OGLUM08G18380 OGLUM08G18390 OGLUM08G18410 OGLUM08G18420 OGLUM08G18440 OGLUM08G18500 OGLUM08G18510 OGLUM08G18520 OGLUM08G18540 OGLUM08G18610 OGLUM08G18630 OGLUM08G18650 OGLUM08G18660 OGLUM08G18670 OGLUM08G18720 OGLUM08G18730 OGLUM08G18740 OGLUM08G18750 OGLUM08G18790 OGLUM08G18810 OGLUM08G18820 OGLUM08G18830 OGLUM08G18850
OGLUM08G18870 OGLUM08G18880 OGLUM08G18890 OGLUM08G18940 OGLUM08G18960 OGLUM08G18970 OGLUM08G18980 OGLUM08G18990 OGLUM08G19000 OGLUM08G19020 OGLUM08G19030 OGLUM08G19040 OGLUM08G19070 OGLUM08G19100 OGLUM08G19110 OGLUM08G19250 OGLUM08G19270 OGLUM08G19280 OGLUM08G19290 OGLUM08G19310 OGLUM08G19390 OGLUM08G19420 OGLUM08G19430 OGLUM08G19440 OGLUM08G19500
OGLUM08G19520 OGLUM08G19530 OGLUM08G19550 OGLUM08G19580 OGLUM08G19610 OGLUM08G19620 OGLUM08G19630 OGLUM08G19640 OGLUM08G19710 OGLUM08G19750 OGLUM08G19760 OGLUM08G19790 OGLUM08G19840 OGLUM08G19890 OGLUM08G19910 OGLUM08G19940 OGLUM08G20010 OGLUM08G20040 OGLUM08G20050 OGLUM08G20060 OGLUM08G20080 OGLUM08G20090 OGLUM08G20100 OGLUM08G20170 OGLUM08G20190
OGLUM08G20220 OGLUM08G20260 OGLUM08G20280 OGLUM08G20330 OGLUM08G20350 OGLUM08G20370 OGLUM08G20470 OGLUM08G20490 OGLUM08G20510 OGLUM08G20540 OGLUM08G20560 OGLUM08G20570 OGLUM08G20580 OGLUM08G20620 OGLUM08G20630 OGLUM08G20680 OGLUM08G20810 OGLUM08G20890 OGLUM08G20920 OGLUM08G20940 OGLUM08G20950 OGLUM08G20970 OGLUM08G20990 OGLUM08G21020 OGLUM08G21050
OGLUM08G21100 OGLUM08G21110 OGLUM08G21130 OGLUM08G21140 OGLUM08G21170 OGLUM08G21260 OGLUM08G21290 OGLUM08G21300 OGLUM08G21320 OGLUM08G21340 OGLUM08G21350 OGLUM08G21360 OGLUM08G21400 OGLUM08G21420 OGLUM08G21430 OGLUM08G21440 OGLUM08G21510 OGLUM08G21530 OGLUM08G21550 OGLUM08G21560 OGLUM08G21660 OGLUM08G21690 OGLUM08G21700 OGLUM08G21720 OGLUM08G21730
OGLUM08G21740 OGLUM08G21750 OGLUM08G21780 OGLUM08G21820 OGLUM08G21840 OGLUM08G21850 OGLUM08G21900 OGLUM08G21920 OGLUM08G21950 OGLUM08G21960 OGLUM08G22000 OGLUM08G22010 OGLUM08G22020 OGLUM08G22040 OGLUM08G22050 OGLUM08G22060 OGLUM08G22070 OGLUM08G22080 OGLUM08G22110 OGLUM08G22120 OGLUM08G22130 OGLUM08G22160 OGLUM08G22240 OGLUM08G22260 OGLUM08G22280
OGLUM08G22310 OGLUM08G22350 OGLUM08G22370 OGLUM08G22380 OGLUM08G22400 OGLUM08G22420 OGLUM08G22470 OGLUM08G22490 OGLUM08G22560 OGLUM08G22590 OGLUM08G22630 OGLUM08G22650 OGLUM08G22690 OGLUM08G22710 OGLUM08G22720 OGLUM08G22730 OGLUM08G22750 OGLUM08G22790 OGLUM08G22810 OGLUM08G22860 OGLUM08G22900 OGLUM08G22910 OGLUM08G22920 OGLUM08G23040 OGLUM08G23050
OGLUM08G23060 OGLUM08G23070 OGLUM08G23120 OGLUM08G23180 OGLUM08G23190 OGLUM08G23200 OGLUM08G23210 OGLUM08G23220 OGLUM08G23260 OGLUM08G23290 OGLUM08G23330 OGLUM08G23340 OGLUM08G23390 OGLUM08G23410 OGLUM08G23480 OGLUM08G23500 OGLUM08G23510 OGLUM08G23520 OGLUM08G23640 OGLUM08G23660 OGLUM08G23680 OGLUM08G23690 OGLUM08G23720 OGLUM08G23750 OGLUM08G23760
OGLUM08G23770 OGLUM08G23780 OGLUM08G23790 OGLUM08G23830 OGLUM08G23850 OGLUM08G23880 OGLUM08G23890 OGLUM08G23970 OGLUM08G23980 OGLUM08G23990 OGLUM08G24090 OGLUM08G24150 OGLUM08G24180 OGLUM08G24190 OGLUM08G24200 OGLUM08G24220 OGLUM08G24240 OGLUM08G24270 OGLUM08G24290 OGLUM08G24300 OGLUM08G24580 OGLUM08G24590 OGLUM08G24610 OGLUM08G24640 OGLUM08G24660
OGLUM08G24700 OGLUM08G24710 OGLUM08G24740 OGLUM08G24770 OGLUM08G24790 OGLUM08G24810 OGLUM08G24820 OGLUM08G24860 OGLUM08G24870 OGLUM08G24880 OGLUM08G24960 OGLUM08G24980 OGLUM08G24990 OGLUM08G25000 OGLUM08G25100 OGLUM08G25110 OGLUM08G25130 OGLUM08G25150 OGLUM08G25190 OGLUM08G25250 OGLUM08G25290 OGLUM08G25300 OGLUM08G25360 OGLUM08G25370 OGLUM08G25400
OGLUM08G25410 OGLUM08G25440 OGLUM08G25500 OGLUM08G25510 OGLUM08G25530 OGLUM08G25540 OGLUM08G25560 OGLUM08G25600 OGLUM08G25620 OGLUM09G00040 OGLUM09G00050 OGLUM09G00060 OGLUM09G00100 OGLUM09G00140 OGLUM09G00160 OGLUM09G00180 OGLUM09G00240 OGLUM09G00330 OGLUM09G00360 OGLUM09G00430 OGLUM09G00450 OGLUM09G00470 OGLUM09G00490 OGLUM09G00500 OGLUM09G00510
OGLUM09G00530 OGLUM09G00570 OGLUM09G00630 OGLUM09G00700 OGLUM09G00710 OGLUM09G00770 OGLUM09G00780 OGLUM09G00800 OGLUM09G00810 OGLUM09G00830 OGLUM09G00860 OGLUM09G00870 OGLUM09G00880 OGLUM09G00900 OGLUM09G00910 OGLUM09G00980 OGLUM09G01030 OGLUM09G01040 OGLUM09G01050 OGLUM09G01060 OGLUM09G01070 OGLUM09G01170 OGLUM09G01180 OGLUM09G01210 OGLUM09G01260
OGLUM09G01280 OGLUM09G01300 OGLUM09G01330 OGLUM09G01470 OGLUM09G01480 OGLUM09G01580 OGLUM09G01600 OGLUM09G01650 OGLUM09G01660 OGLUM09G01670 OGLUM09G01700 OGLUM09G01780 OGLUM09G01790 OGLUM09G01810 OGLUM09G01830 OGLUM09G01840 OGLUM09G01850 OGLUM09G01860 OGLUM09G01880 OGLUM09G02010 OGLUM09G02030 OGLUM09G02050 OGLUM09G02080 OGLUM09G02090 OGLUM09G02100
OGLUM09G02140 OGLUM09G02190 OGLUM09G02200 OGLUM09G02280 OGLUM09G02310 OGLUM09G02400 OGLUM09G02420 OGLUM09G02450 OGLUM09G02480 OGLUM09G02500 OGLUM09G02580 OGLUM09G02640 OGLUM09G02690 OGLUM09G02700 OGLUM09G02750 OGLUM09G02770 OGLUM09G02780 OGLUM09G02810 OGLUM09G02850 OGLUM09G02860 OGLUM09G02870 OGLUM09G02940 OGLUM09G02960 OGLUM09G03010 OGLUM09G03020
OGLUM09G03090 OGLUM09G03100 OGLUM09G03110 OGLUM09G03150 OGLUM09G03160 OGLUM09G03170 OGLUM09G03180 OGLUM09G03200 OGLUM09G03250 OGLUM09G03300 OGLUM09G03360 OGLUM09G03390 OGLUM09G03400 OGLUM09G03440 OGLUM09G03460 OGLUM09G03490 OGLUM09G03500 OGLUM09G03520 OGLUM09G03540 OGLUM09G03550 OGLUM09G03560 OGLUM09G03580 OGLUM09G03650 OGLUM09G03680 OGLUM09G03690
OGLUM09G03700 OGLUM09G03720 OGLUM09G03730 OGLUM09G03750 OGLUM09G03760 OGLUM09G03780 OGLUM09G03790 OGLUM09G03810 OGLUM09G03820 OGLUM09G03840 OGLUM09G03850 OGLUM09G03860 OGLUM09G03870 OGLUM09G03930 OGLUM09G03940 OGLUM09G03960 OGLUM09G04010 OGLUM09G04040 OGLUM09G04050 OGLUM09G04080 OGLUM09G04090 OGLUM09G04100 OGLUM09G04110 OGLUM09G04170 OGLUM09G04210
OGLUM09G04240 OGLUM09G04290 OGLUM09G04330 OGLUM09G04340 OGLUM09G04370 OGLUM09G04380 OGLUM09G04390 OGLUM09G04410 OGLUM09G04430 OGLUM09G04460 OGLUM09G04530 OGLUM09G04570 OGLUM09G04590 OGLUM09G04630 OGLUM09G04640 OGLUM09G04650 OGLUM09G04690 OGLUM09G04700 OGLUM09G04810 OGLUM09G04870 OGLUM09G04910 OGLUM09G04990 OGLUM09G05040 OGLUM09G05090 OGLUM09G05100
OGLUM09G05120 OGLUM09G05150 OGLUM09G05160 OGLUM09G05180 OGLUM09G05190 OGLUM09G05200 OGLUM09G05220 OGLUM09G05250 OGLUM09G05260 OGLUM09G05290 OGLUM09G05300 OGLUM09G05390 OGLUM09G05470 OGLUM09G05480 OGLUM09G05550 OGLUM09G05560 OGLUM09G05590 OGLUM09G05620 OGLUM09G05660 OGLUM09G05680 OGLUM09G05730 OGLUM09G05770 OGLUM09G05780 OGLUM09G05800 OGLUM09G05810
OGLUM09G05900 OGLUM09G05920 OGLUM09G06010 OGLUM09G06020 OGLUM09G06030 OGLUM09G06040 OGLUM09G06060 OGLUM09G06100 OGLUM09G06120 OGLUM09G06190 OGLUM09G06200 OGLUM09G06210 OGLUM09G06220 OGLUM09G06230 OGLUM09G06240 OGLUM09G06250 OGLUM09G06260 OGLUM09G06270 OGLUM09G06340 OGLUM09G06370 OGLUM09G06400 OGLUM09G06580 OGLUM09G06590 OGLUM09G06680 OGLUM09G06690
OGLUM09G06700 OGLUM09G06720 OGLUM09G06780 OGLUM09G06800 OGLUM09G06870 OGLUM09G06880 OGLUM09G06940 OGLUM09G07140 OGLUM09G07150 OGLUM09G07210 OGLUM09G07220 OGLUM09G07280 OGLUM09G07310 OGLUM09G07340 OGLUM09G07350 OGLUM09G07470 OGLUM09G07530 OGLUM09G07570 OGLUM09G07590 OGLUM09G07670 OGLUM09G07680 OGLUM09G07710 OGLUM09G07720 OGLUM09G07790 OGLUM09G07810
OGLUM09G07830 OGLUM09G07840 OGLUM09G07860 OGLUM09G07880 OGLUM09G07930 OGLUM09G08020 OGLUM09G08030 OGLUM09G08040 OGLUM09G08060 OGLUM09G08070 OGLUM09G08120 OGLUM09G08150 OGLUM09G08170 OGLUM09G08180 OGLUM09G08200 OGLUM09G08210 OGLUM09G08220 OGLUM09G08260 OGLUM09G08320 OGLUM09G08440 OGLUM09G08450 OGLUM09G08460 OGLUM09G08470 OGLUM09G08500 OGLUM09G08520
OGLUM09G08530 OGLUM09G08540 OGLUM09G08560 OGLUM09G08590 OGLUM09G08610 OGLUM09G08640 OGLUM09G08650 OGLUM09G08660 OGLUM09G08680 OGLUM09G08700 OGLUM09G08710 OGLUM09G08810 OGLUM09G08830 OGLUM09G08870 OGLUM09G08880 OGLUM09G08890 OGLUM09G08910 OGLUM09G08930 OGLUM09G08940 OGLUM09G08960 OGLUM09G08970 OGLUM09G09000 OGLUM09G09040 OGLUM09G09060 OGLUM09G09090
OGLUM09G09130 OGLUM09G09180 OGLUM09G09190 OGLUM09G09230 OGLUM09G09250 OGLUM09G09270 OGLUM09G09290 OGLUM09G09350 OGLUM09G09380 OGLUM09G09400 OGLUM09G09440 OGLUM09G09460 OGLUM09G09500 OGLUM09G09510 OGLUM09G09600 OGLUM09G09610 OGLUM09G09620 OGLUM09G09640 OGLUM09G09650 OGLUM09G09700 OGLUM09G09710 OGLUM09G09720 OGLUM09G09780 OGLUM09G09810 OGLUM09G09830
OGLUM09G09890 OGLUM09G09930 OGLUM09G09940 OGLUM09G09970 OGLUM09G09990 OGLUM09G10040 OGLUM09G10100 OGLUM09G10110 OGLUM09G10120 OGLUM09G10160 OGLUM09G10230 OGLUM09G10260 OGLUM09G10300 OGLUM09G10310 OGLUM09G10340 OGLUM09G10360 OGLUM09G10370 OGLUM09G10450 OGLUM09G10470 OGLUM09G10490 OGLUM09G10500 OGLUM09G10520 OGLUM09G10530 OGLUM09G10580 OGLUM09G10590
OGLUM09G10600 OGLUM09G10620 OGLUM09G10630 OGLUM09G10670 OGLUM09G10680 OGLUM09G10690 OGLUM09G10710 OGLUM09G10750 OGLUM09G10760 OGLUM09G10780 OGLUM09G10820 OGLUM09G10840 OGLUM09G10850 OGLUM09G10900 OGLUM09G10950 OGLUM09G10960 OGLUM09G10970 OGLUM09G10980 OGLUM09G11080 OGLUM09G11090 OGLUM09G11120 OGLUM09G11130 OGLUM09G11160 OGLUM09G11220 OGLUM09G11230
OGLUM09G11270 OGLUM09G11290 OGLUM09G11320 OGLUM09G11330 OGLUM09G11370 OGLUM09G11390 OGLUM09G11400 OGLUM09G11410 OGLUM09G11590 OGLUM09G11630 OGLUM09G11640 OGLUM09G11660 OGLUM09G11680 OGLUM09G11760 OGLUM09G11770 OGLUM09G11790 OGLUM09G11830 OGLUM09G11840 OGLUM09G11850 OGLUM09G11920 OGLUM09G11960 OGLUM09G11970 OGLUM09G11990 OGLUM09G12030 OGLUM09G12050
OGLUM09G12060 OGLUM09G12080 OGLUM09G12090 OGLUM09G12130 OGLUM09G12240 OGLUM09G12260 OGLUM09G12300 OGLUM09G12330 OGLUM09G12350 OGLUM09G12360 OGLUM09G12370 OGLUM09G12380 OGLUM09G12410 OGLUM09G12430 OGLUM09G12440 OGLUM09G12500 OGLUM09G12510 OGLUM09G12530 OGLUM09G12550 OGLUM09G12570 OGLUM09G12630 OGLUM09G12640 OGLUM09G12650 OGLUM09G12660 OGLUM09G12710
OGLUM09G12730 OGLUM09G12840 OGLUM09G12860 OGLUM09G12870 OGLUM09G12890 OGLUM09G12970 OGLUM09G12980 OGLUM09G12990 OGLUM09G13000 OGLUM09G13060 OGLUM09G13080 OGLUM09G13090 OGLUM09G13110 OGLUM09G13230 OGLUM09G13340 OGLUM09G13390 OGLUM09G13520 OGLUM09G13530 OGLUM09G13540 OGLUM09G13550 OGLUM09G13610 OGLUM09G13620 OGLUM09G13650 OGLUM09G13690 OGLUM09G13720
OGLUM09G13730 OGLUM09G13800 OGLUM09G13820 OGLUM09G13830 OGLUM09G13850 OGLUM09G13880 OGLUM09G13900 OGLUM09G13950 OGLUM09G13970 OGLUM09G13980 OGLUM09G14010 OGLUM09G14060 OGLUM09G14100 OGLUM09G14170 OGLUM09G14190 OGLUM09G14220 OGLUM09G14240 OGLUM09G14270 OGLUM09G14280 OGLUM09G14290 OGLUM09G14310 OGLUM09G14320 OGLUM09G14330 OGLUM09G14370 OGLUM09G14380
OGLUM09G14440 OGLUM09G14460 OGLUM09G14470 OGLUM09G14480 OGLUM09G14500 OGLUM09G14510 OGLUM09G14520 OGLUM09G14530 OGLUM09G14550 OGLUM09G14590 OGLUM09G14600 OGLUM09G14620 OGLUM09G14640 OGLUM09G14650 OGLUM09G14680 OGLUM09G14710 OGLUM09G14720 OGLUM09G14730 OGLUM09G14750 OGLUM09G14760 OGLUM09G14770 OGLUM09G14820 OGLUM09G14830 OGLUM09G14870 OGLUM09G14910
OGLUM09G14920 OGLUM09G14940 OGLUM09G14960 OGLUM09G14970 OGLUM09G15010 OGLUM09G15080 OGLUM09G15090 OGLUM09G15120 OGLUM09G15190 OGLUM09G15200 OGLUM09G15260 OGLUM09G15310 OGLUM09G15320 OGLUM09G15340 OGLUM09G15420 OGLUM09G15430 OGLUM09G15440 OGLUM09G15450 OGLUM09G15460 OGLUM09G15470 OGLUM09G15490 OGLUM09G15510 OGLUM09G15530 OGLUM09G15540 OGLUM09G15600
OGLUM09G15620 OGLUM09G15630 OGLUM09G15640 OGLUM09G15650 OGLUM09G15690 OGLUM09G15720 OGLUM09G15730 OGLUM09G15740 OGLUM09G15750 OGLUM09G15780 OGLUM09G15810 OGLUM09G15840 OGLUM09G15850 OGLUM09G15880 OGLUM09G15900 OGLUM09G15910 OGLUM09G15920 OGLUM09G15930 OGLUM09G15950 OGLUM09G15960 OGLUM09G15970 OGLUM09G15980 OGLUM09G16000 OGLUM09G16010 OGLUM09G16020
OGLUM09G16030 OGLUM09G16040 OGLUM09G16050 OGLUM09G16060 OGLUM09G16070 OGLUM09G16080 OGLUM09G16110 OGLUM09G16140 OGLUM09G16150 OGLUM09G16170 OGLUM09G16180 OGLUM09G16190 OGLUM09G16200 OGLUM09G16240 OGLUM09G16250 OGLUM09G16260 OGLUM09G16290 OGLUM09G16300 OGLUM09G16320 OGLUM09G16330 OGLUM09G16380 OGLUM09G16500 OGLUM09G16510 OGLUM09G16550 OGLUM09G16580
OGLUM09G16630 OGLUM09G16700 OGLUM09G16730 OGLUM09G16780 OGLUM09G16790 OGLUM09G16800 OGLUM09G16850 OGLUM09G16950 OGLUM09G16960 OGLUM09G16980 OGLUM09G16990 OGLUM09G17020 OGLUM09G17030 OGLUM09G17080 OGLUM09G17090 OGLUM09G17100 OGLUM09G17150 OGLUM09G17160 OGLUM09G17170 OGLUM09G17180 OGLUM09G17220 OGLUM09G17240 OGLUM09G17250 OGLUM09G17280 OGLUM09G17300
OGLUM09G17320 OGLUM09G17350 OGLUM09G17360 OGLUM09G17380 OGLUM09G17440 OGLUM09G17450 OGLUM09G17510 OGLUM09G17530 OGLUM09G17550 OGLUM09G17560 OGLUM09G17600 OGLUM09G17630 OGLUM09G17640 OGLUM09G17670 OGLUM09G17680 OGLUM09G17690 OGLUM09G17720 OGLUM09G17730 OGLUM09G17750 OGLUM09G17770 OGLUM09G17780 OGLUM09G17790 OGLUM09G17810 OGLUM09G17820 OGLUM09G17850
OGLUM09G17860 OGLUM09G17880 OGLUM09G17890 OGLUM09G17900 OGLUM09G17950 OGLUM09G18000 OGLUM09G18010 OGLUM09G18030 OGLUM09G18040 OGLUM09G18050 OGLUM09G18070 OGLUM09G18120 OGLUM09G18150 OGLUM09G18170 OGLUM09G18190 OGLUM09G18210 OGLUM09G18240 OGLUM09G18270 OGLUM09G18280 OGLUM09G18290 OGLUM09G18320 OGLUM09G18330 OGLUM09G18360 OGLUM09G18370 OGLUM09G18380
OGLUM09G18390 OGLUM09G18400 OGLUM09G18470 OGLUM09G18480 OGLUM09G18490 OGLUM09G18510 OGLUM09G18520 OGLUM09G18540 OGLUM09G18550 OGLUM09G18570 OGLUM09G18610 OGLUM09G18620 OGLUM09G18630 OGLUM09G18640 OGLUM09G18660 OGLUM09G18680 OGLUM09G18690 OGLUM09G18730 OGLUM09G18750 OGLUM09G18760 OGLUM09G18790 OGLUM09G18800 OGLUM09G18810 OGLUM09G18880 OGLUM09G18910
OGLUM09G18920 OGLUM09G18930 OGLUM09G18950 OGLUM09G18970 OGLUM09G19110 OGLUM09G19120 OGLUM09G19170 OGLUM09G19200 OGLUM09G19250 OGLUM09G19270 OGLUM09G19330 OGLUM09G19420 OGLUM09G19450 OGLUM09G19490 OGLUM09G19510 OGLUM09G19540 OGLUM09G19550 OGLUM09G19570 OGLUM09G19590 OGLUM09G19620 OGLUM09G19640 OGLUM09G19670 OGLUM09G19690 OGLUM09G19700 OGLUM09G19710
OGLUM09G19750 OGLUM09G19790 OGLUM09G19860 OGLUM09G19870 OGLUM09G19910 OGLUM09G19920 OGLUM09G19980 OGLUM09G20020 OGLUM09G20050 OGLUM09G20060 OGLUM09G20070 OGLUM09G20090 OGLUM09G20130 OGLUM09G20140 OGLUM09G20150 OGLUM09G20200 OGLUM09G20210 OGLUM09G20250 OGLUM09G20260 OGLUM09G20270 OGLUM09G20280 OGLUM09G20300 OGLUM09G20330 OGLUM09G20390 OGLUM09G20420
OGLUM09G20450 OGLUM09G20520 OGLUM09G20540 OGLUM09G20630 OGLUM09G20650 OGLUM09G20670 OGLUM09G20690 OGLUM09G20790 OGLUM09G20800 OGLUM09G20860 OGLUM09G20910 OGLUM09G20920 OGLUM09G20960 OGLUM09G21030 OGLUM09G21130 OGLUM09G21180 OGLUM09G21200 OGLUM09G21260 OGLUM10G00060 OGLUM10G00070 OGLUM10G00090 OGLUM10G00100 OGLUM10G00120 OGLUM10G00130 OGLUM10G00140
OGLUM10G00150 OGLUM10G00210 OGLUM10G00220 OGLUM10G00240 OGLUM10G00270 OGLUM10G00280 OGLUM10G00290 OGLUM10G00360 OGLUM10G00440 OGLUM10G00470 OGLUM10G00510 OGLUM10G00530 OGLUM10G00570 OGLUM10G00610 OGLUM10G00620 OGLUM10G00660 OGLUM10G00670 OGLUM10G00690 OGLUM10G00700 OGLUM10G00720 OGLUM10G00780 OGLUM10G00810 OGLUM10G00820 OGLUM10G00940 OGLUM10G00960
OGLUM10G00980 OGLUM10G01080 OGLUM10G01120 OGLUM10G01140 OGLUM10G01150 OGLUM10G01190 OGLUM10G01200 OGLUM10G01230 OGLUM10G01250 OGLUM10G01260 OGLUM10G01310 OGLUM10G01330 OGLUM10G01360 OGLUM10G01370 OGLUM10G01390 OGLUM10G01420 OGLUM10G01460 OGLUM10G01480 OGLUM10G01500 OGLUM10G01510 OGLUM10G01570 OGLUM10G01580 OGLUM10G01630 OGLUM10G01640 OGLUM10G01670
OGLUM10G01690 OGLUM10G01700 OGLUM10G01820 OGLUM10G01840 OGLUM10G01870 OGLUM10G01880 OGLUM10G01890 OGLUM10G01920 OGLUM10G01930 OGLUM10G01970 OGLUM10G02090 OGLUM10G02110 OGLUM10G02130 OGLUM10G02140 OGLUM10G02200 OGLUM10G02230 OGLUM10G02250 OGLUM10G02260 OGLUM10G02270 OGLUM10G02290 OGLUM10G02300 OGLUM10G02330 OGLUM10G02370 OGLUM10G02390 OGLUM10G02400

Regulon: OGLUM03G05490 targets
